A KEGG organism pathway
Organism: Kwoniella newhampshirensis (Eukaryotes > Fungi > Basidiomycetes > Tremellomycetes)
Projected from a reference pathway through KEGG orthologs, so not all of it need apply to this organism.

Reaction sequence 1:
(1) L-Glutamine => Carbamoyl phosphate. 2 ATP + L-Glutamine + HCO3- + H2O <=> 2 ADP + Orthophosphate + L-Glutamate + Carbamoyl phosphate (R00575, EC 6.3.5.5). Catalysed by carbamoyl-phosphate synthase large subunit: IAR55_001283 (92178542); carbamoyl-phosphate synthase small subunit: IAR55_005876 (92183134); carbamoyl-phosphate synthase / aspartate carbamoyltransferase: IAR55_003635 (92180893).
(2) Carbamoyl phosphate => N-Carbamoyl-L-aspartate. Carbamoyl phosphate + L-Aspartate <=> Orthophosphate + N-Carbamoyl-L-aspartate (R01397, EC 2.1.3.2). Catalysed by carbamoyl-phosphate synthase / aspartate carbamoyltransferase: IAR55_003635.
(3) N-Carbamoyl-L-aspartate <=> (S)-Dihydroorotate. (S)-Dihydroorotate + H2O <=> N-Carbamoyl-L-aspartate (R01993, EC 3.5.2.3). Catalysed by dihydroorotase: IAR55_004298 (92181556).
(4) (S)-Dihydroorotate <=> Orotate. (S)-Dihydroorotate + Quinone <=> Orotate + Hydroquinone (R01868, EC 1.3.5.2). Catalysed by dihydroorotate dehydrogenase: IAR55_000989 (92178248).
(5) Orotate + 5-Phospho-alpha-D-ribose 1-diphosphate <=> Orotidine 5'-phosphate. Orotidine 5'-phosphate + Diphosphate <=> Orotate + 5-Phospho-alpha-D-ribose 1-diphosphate (R01870, EC 2.4.2.10). Catalysed by orotate phosphoribosyltransferase: IAR55_004118 (92181376).
(6) Orotidine 5'-phosphate => UMP. Orotidine 5'-phosphate <=> UMP + CO2 (R00965, EC 4.1.1.23). Catalysed by orotidine-5'-phosphate decarboxylase: IAR55_005165 (92182423).

Reaction sequence 2:
(1) UDP => dUDP. dUDP + Thioredoxin disulfide + H2O <=> Thioredoxin + UDP (R02018, EC 1.17.4.1). Catalysed by ribonucleoside-diphosphate reductase subunit M1: IAR55_003495 (92180753); ribonucleoside-diphosphate reductase subunit M2: IAR55_004712 (92181970), IAR55_006080 (92183338).
(2) dUDP <=> dUTP. ATP + dUDP <=> ADP + dUTP (R02331, EC 2.7.4.6). Catalysed by nucleoside-diphosphate kinase: IAR55_004924 (92182182), IAR55_005224 (92182482).
(3) dUTP => dUMP. dUTP + H2O <=> dUMP + Diphosphate (R02100, EC 3.6.1.23). Catalysed by dUTP diphosphatase: IAR55_001193 (92178452).
(4) dUMP => dTMP. dUMP + 5,10-Methylenetetrahydrofolate <=> Dihydrofolate + dTMP (R02101, EC 2.1.1.45). Catalysed by thymidylate synthase: IAR55_005346 (92182604).
(5) dTMP => dTDP. ATP + dTMP <=> ADP + dTDP (R02094, EC 2.7.4.9). Catalysed by dTMP kinase: IAR55_001006 (92178265).
(6) dTDP <=> dTTP. ATP + dTDP <=> ADP + dTTP (R02093, EC 2.7.4.6). Catalysed by nucleoside-diphosphate kinase: IAR55_004924, IAR55_005224.

Reaction sequence 3:
(1) UMP <=> UDP. ATP + UMP <=> ADP + UDP (R00158, EC 2.7.4.14). Catalysed by UMP-CMP kinase: IAR55_006780 (92184038).
(2) UDP <=> UTP. ATP + UDP <=> ADP + UTP (R00156, EC 2.7.4.6). Catalysed by nucleoside-diphosphate kinase: IAR55_004924, IAR55_005224.
(3) UTP => CTP. ATP + UTP + Ammonia <=> ADP + Orthophosphate + CTP (R00571, EC 6.3.4.2). Catalysed by CTP synthase: IAR55_000743 (92178003). Alternatively: ATP + UTP + L-Glutamine + H2O <=> ADP + Orthophosphate + CTP + L-Glutamate (R00573, EC 6.3.4.2). Catalysed by CTP synthase: IAR55_000743.
(4) CTP <=> CDP. ATP + CDP <=> ADP + CTP (R00570, EC 2.7.4.6). Catalysed by nucleoside-diphosphate kinase: IAR55_004924, IAR55_005224.

Reaction sequence 4:
(1) ADP => dADP. dADP + Thioredoxin disulfide + H2O <=> Thioredoxin + ADP (R02017, EC 1.17.4.1). Catalysed by ribonucleoside-diphosphate reductase subunit M1: IAR55_003495; ribonucleoside-diphosphate reductase subunit M2: IAR55_004712, IAR55_006080.
(2) dADP => dATP. ATP + dADP <=> ADP + dATP (R01137, EC 2.7.4.6). Catalysed by nucleoside-diphosphate kinase: IAR55_004924, IAR55_005224.
(3) New starting compound: GDP => dGDP. dGDP + Thioredoxin disulfide + H2O <=> GDP + Thioredoxin (R02019, EC 1.17.4.1). Catalysed by ribonucleoside-diphosphate reductase subunit M1: IAR55_003495; ribonucleoside-diphosphate reductase subunit M2: IAR55_004712, IAR55_006080.
(4) dGDP => dGTP. ATP + dGDP <=> ADP + dGTP (R01857, EC 2.7.4.6). Catalysed by nucleoside-diphosphate kinase: IAR55_004924, IAR55_005224.
(5) New starting compound: CDP => dCDP. dCDP + Thioredoxin disulfide + H2O <=> Thioredoxin + CDP (R02024, EC 1.17.4.1). Catalysed by ribonucleoside-diphosphate reductase subunit M1: IAR55_003495; ribonucleoside-diphosphate reductase subunit M2: IAR55_004712, IAR55_006080.
(6) dCDP <=> dCTP. ATP + dCDP <=> ADP + dCTP (R02326, EC 2.7.4.6). Catalysed by nucleoside-diphosphate kinase: IAR55_004924, IAR55_005224.
(7) New starting compound: UDP => dUDP. Reaction R02018 (IAR55_003495, IAR55_004712, IAR55_006080), as in step 1 of reaction sequence 2.
(8) dUDP <=> dUTP. Reaction R02331 (IAR55_004924, IAR55_005224), as in step 2 of reaction sequence 2.

Further reactions:
* 5,6-Dihydrouracil <=> 3-Ureidopropionate. 5,6-Dihydrouracil + H2O <=> 3-Ureidopropionate (R02269, EC 3.5.2.2). Catalysed by dihydropyrimidinase: IAR55_003194 (92180452), IAR55_004079 (92181337).
* (R)-5,6-Dihydrothymine <=> (R)-3-Ureidoisobutyrate. (R)-5,6-Dihydrothymine + H2O <=> (R)-3-Ureidoisobutyrate (R03055, EC 3.5.2.2). Catalysed by dihydropyrimidinase: IAR55_003194, IAR55_004079.
* 3-Oxopropanoate => 3-Hydroxypropanoate. 3-Hydroxypropanoate + NADP+ <=> 3-Oxopropanoate + NADPH + H+ (R09289, EC 1.1.1.-). Catalysed by 3-hydroxy acid dehydrogenase / malonic semialdehyde reductase: IAR55_000518 (92177778), IAR55_005557 (92182815).
* Uracil => UMP. UMP + Diphosphate <=> Uracil + 5-Phospho-alpha-D-ribose 1-diphosphate (R00966, EC 2.4.2.9). Catalysed by uracil phosphoribosyltransferase: IAR55_004902 (92182160), IAR55_004910 (92182168).
* UMP => Uridine. UMP + H2O <=> Uridine + Orthophosphate (R00963, EC 3.1.3.5). Catalysed by 5'-nucleotidase: IAR55_007135 (92184393).
* Uridine => UMP. ATP + Uridine <=> ADP + UMP (R00964, EC 2.7.1.48). Catalysed by uridine kinase: IAR55_003313 (92180571).
* Uracil <=> Pseudouridine 5'-phosphate. Uracil + D-Ribose 5-phosphate <=> Pseudouridine 5'-phosphate + H2O (R01055, EC 4.2.1.70). Catalysed by pseudouridylate synthase / pseudouridine kinase: IAR55_002188 (92179447).
* Uridine => UMP. UTP + Uridine <=> UDP + UMP (R00967). Catalysed by uridine kinase: IAR55_003313.
* Uridine => UMP. GTP + Uridine <=> GDP + UMP (R00968, EC 2.7.1.48). Catalysed by uridine kinase: IAR55_003313.
* Uridine => UMP. ITP + Uridine <=> IDP + UMP (R00970). Catalysed by uridine kinase: IAR55_003313.
* Uridine => UMP. dGTP + Uridine <=> dGDP + UMP (R01880). Catalysed by uridine kinase: IAR55_003313.
* Uridine => UMP. dTTP + Uridine <=> dTDP + UMP (R02097). Catalysed by uridine kinase: IAR55_003313.
* Uridine => UMP. dCTP + Uridine <=> dCDP + UMP (R02327). Catalysed by uridine kinase: IAR55_003313.
* Uridine => UMP. dUTP + Uridine <=> dUDP + UMP (R02332). Catalysed by uridine kinase: IAR55_003313.
* dUMP => dUDP. ATP + dUMP <=> ADP + dUDP (R02098, EC 2.7.4.9). Catalysed by dTMP kinase: IAR55_001006.
* dUMP => Deoxyuridine. dUMP + H2O <=> Deoxyuridine + Orthophosphate (R02102, EC 3.1.3.5, 3.1.3.89). Catalysed by 5'-nucleotidase: IAR55_007135; 5'-deoxynucleotidase: IAR55_005710 (92182968).
* dTMP => Thymidine. dTMP + H2O <=> Thymidine + Orthophosphate (R01569, EC 3.1.3.5, 3.1.3.89). Catalysed by 5'-nucleotidase: IAR55_007135; 5'-deoxynucleotidase: IAR55_005710.
* Cytosine => Uracil. Cytosine + H2O <=> Uracil + Ammonia (R00974, EC 3.5.4.1). Catalysed by cytosine/creatinine deaminase: IAR55_004379 (92181637).
* Cytidine => CMP. ATP + Cytidine <=> ADP + CMP (R00513, EC 2.7.1.48). Catalysed by uridine kinase: IAR55_003313.
* CMP => Cytidine. CMP + H2O <=> Cytidine + Orthophosphate (R00511, EC 3.1.3.5). Catalysed by 5'-nucleotidase: IAR55_007135.
* Cytidine => CMP. UTP + Cytidine <=> UDP + CMP (R00516). Catalysed by uridine kinase: IAR55_003313.
* CMP <=> CDP. ATP + CMP <=> ADP + CDP (R00512, EC 2.7.4.14). Catalysed by UMP-CMP kinase: IAR55_006780.
* dCMP => dUMP. dCMP + H2O <=> dUMP + Ammonia (R01663, EC 3.5.4.12). Catalysed by dCMP deaminase: IAR55_000538 (92177798).
* dCMP => Deoxycytidine. dCMP + H2O <=> Deoxycytidine + Orthophosphate (R01664, EC 3.1.3.5, 3.1.3.89). Catalysed by 5'-nucleotidase: IAR55_007135; 5'-deoxynucleotidase: IAR55_005710.
* dCMP <=> dCDP. ATP + dCMP <=> ADP + dCDP (R01665, EC 2.7.4.14). Catalysed by UMP-CMP kinase: IAR55_006780.
* 2'-Deoxy-5-hydroxymethylcytidine-5'-diphosphate => 2'-Deoxy-5-hydroxymethylcytidine-5'-triphosphate. 2'-Deoxy-5-hydroxymethylcytidine-5'-diphosphate + ATP <=> 2'-Deoxy-5-hydroxymethylcytidine-5'-triphosphate + ADP (R00139, EC 2.7.4.6). Catalysed by nucleoside-diphosphate kinase: IAR55_004924, IAR55_005224.
* Deoxycytidine => Deoxyuridine. Deoxycytidine + H2O <=> Deoxyuridine + Ammonia (R02485, EC 3.5.4.5). Catalysed by cytidine deaminase: IAR55_001028 (92178287).
* Cytidine => CMP. GTP + Cytidine <=> GDP + CMP (R00517, EC 2.7.1.48). Catalysed by uridine kinase: IAR55_003313.
* Cytidine => CMP. dATP + Cytidine <=> dADP + CMP (R01548). Catalysed by uridine kinase: IAR55_003313.
* Cytidine => Uridine. Cytidine + H2O <=> Uridine + Ammonia (R01878, EC 3.5.4.5). Catalysed by cytidine deaminase: IAR55_001028.
* Cytidine => CMP. dGTP + Cytidine <=> dGDP + CMP (R02091). Catalysed by uridine kinase: IAR55_003313.
* Cytidine => CMP. dCTP + Cytidine <=> dCDP + CMP (R02371). Catalysed by uridine kinase: IAR55_003313.
* Cytidine => CMP. dUTP + Cytidine <=> dUDP + CMP (R02372). Catalysed by uridine kinase: IAR55_003313.
* 5-Methylcytosine => Thymine. 5-Methylcytosine + H2O <=> Thymine + Ammonia (R01411, EC 3.5.4.1). Catalysed by cytosine/creatinine deaminase: IAR55_004379.
* Pseudouridine => Pseudouridine 5'-phosphate. ATP + Pseudouridine <=> ADP + Pseudouridine 5'-phosphate (R03315, EC 2.7.1.83). Catalysed by pseudouridylate synthase / pseudouridine kinase: IAR55_002188.

The pathway described above: Pyrimidine metabolism - Kwoniella newhampshirensis
KEGG pathway kne00240
Class: Metabolism > Nucleotide metabolism

Modules complete in this genome:
* De novo pyrimidine biosynthesis, glutamine (+ PRPP) => UMP (M00051)
* Pyrimidine ribonucleotide biosynthesis, UMP => UDP/UTP,CDP/CTP (M00052)
* Deoxyribonucleotide biosynthesis, ADP/GDP/CDP/UDP => dATP/dGTP/dCTP/dUTP (M00053)
* Pyrimidine deoxyribonucleotide biosynthesis, UDP => dTTP (M00938)
